A KEGG organism pathway
Organism: Staphylococcus ursi (Prokaryotes > Bacteria > Bacilli > Staphylococcus)
Derived from the reference map by orthology, which does not show that the pathway is active here.
Only part of this genome's gene assignments is listed here.

## Genes
glnA (GZH82_08235): glutamine synthetase [K01915; EC 6.3.1.2]
dltA (GZH82_03615): D-alanine--poly(phosphoribitol) ligase subunit 1 [K03367; EC 6.1.1.13]

Name of this pathway: Two-component system - Staphylococcus ursi
KEGG pathway surs02020
Class: Environmental Information Processing > Signal transduction
